Organism: Asparagus officinalis
Source: MapMan bin assignment (PLAZA 5.0)

Genes assigned to this bin (2):
- evm.TU.AsparagusV1_05.3343.V1.1
- evm.TU.AsparagusV1_04.3333.V1.1

MapMan bin: Redox homeostasis > tocopherol biosynthesis > homogentisate phytyltransferase (VTE2/HPT)
Identifier: 10.6.3
Parent bin: Redox homeostasis > tocopherol biosynthesis
